# Valine Biosynthesis (SMP0633682)

Organism: Pseudomonas aeruginosa
Category: Metabolite Pathway / Metabolic
Propagated by homology from SMP0000832

## Description
The pathway of valine biosynthesis starts with pyruvic acid interacting with a hydrogen ion through a acetolactate synthase / acetohydroxybutanoate synthase or a acetohydroxybutanoate synthase / acetolactate synthase resulting in the release of carbon dioxide and (S)-2-acetolactate. The latter compound then interacts with a hydrogen ion through an NADPH driven acetohydroxy acid isomeroreductase resulting in the release of a NADP and an (R) 2,3-dihydroxy-3-methylvalerate. The latter compound is then dehydrated by a dihydroxy acid dehydratase resulting in the release of water and isovaleric acid. Isovaleric acid interacts with an L-glutamic acid through a Valine Transaminase resulting in a oxoglutaric acid and an L-valine. L-valine is then transported into the periplasmic space through a L-valine efflux transporter.

## Reactions among these elements
1. 2 Pyruvic acid => (S)-2-Acetolactate + Carbon dioxide; catalyst: acetolactate synthase

## Proteins
Branched-chain-amino-acid aminotransferase (ilvE, O86428); Phosphogluconate dehydratase (edd, Q9HZ45); Ketol-acid reductoisomerase (NADP(+)); Glyoxylate carboligase; Pyruvate dehydrogenase

## Genes in the diagram
CAZ10_10185, CSB93_4481, ilvH, ilvC

## Compounds and other labels in the diagram
(R)-2,3-Dihydroxy-isovalerate; (S)-2-Acetolactate; Carbon dioxide; Hydrogen Ion; Isovaleric acid; L-Glutamic acid; L-Valine; NADP; NADPH; Oxoglutaric acid; Protein; Pyruvic acid; Water